L-arginine biosynthesis in Eubacterium aggregans

Class: Amino-acid biosynthesis. Proteins placed by automatic annotation (unreviewed entries).

Sub-pathway: N(2)-acetyl-L-ornithine from L-glutamate
Step 1 of 4: amino-acid N-acetyltransferase (EC 2.3.1.1); glutamate N-acetyltransferase (EC 2.3.1.35). Genes: argJ (SAMN04515656_10623, A0A1H3ZKK7)
  L-glutamate + acetyl-CoA = N-acetyl-L-glutamate + CoA + H(+) [RHEA:24292]
  N(2)-acetyl-L-ornithine + L-glutamate = N-acetyl-L-glutamate + L-ornithine [RHEA:15349]
Step 2 of 4: acetylglutamate kinase (EC 2.7.2.8). Genes: argB (SAMN04515656_10622, A0A1H3ZL87)
  N-acetyl-L-glutamate + ATP = N-acetyl-L-glutamyl 5-phosphate + ADP [RHEA:14629]
Step 3 of 4: N-acetyl-gamma-glutamyl-phosphate reductase (EC 1.2.1.38). Genes: argC (SAMN04515656_10624, A0A1H3ZKE7)
  N-acetyl-L-glutamate 5-semialdehyde + phosphate + NADP(+) = N-acetyl-L-glutamyl 5-phosphate + NADPH + H(+) [RHEA:21588]
Step 4 of 4: acetylornithine transaminase (EC 2.6.1.11). Genes: argD (SAMN04515656_10621, A0A1H3ZK30)
  N(2)-acetyl-L-ornithine + 2-oxoglutarate = N-acetyl-L-glutamate 5-semialdehyde + L-glutamate [RHEA:18049]

Sub-pathway: carbamoyl phosphate from bicarbonate
Step 1 of 1: carbamoyl-phosphate synthase (glutamine-hydrolyzing) (EC 6.3.5.5). Genes: carA (SAMN04515656_11933, A0A1H4D0D0)
  hydrogencarbonate + L-glutamine + 2 ATP + H2O = carbamoyl phosphate + L-glutamate + 2 ADP + phosphate + 2 H(+) [RHEA:18633]
  L-glutamine + H2O = L-glutamate + NH4(+) [RHEA:15889]
Step 1 of 1: carbamoyl-phosphate synthase (glutamine-hydrolyzing) (EC 6.3.5.5); carbamoyl-phosphate synthase (ammonia) (EC 6.3.4.16). Genes: carB (SAMN04515656_11934, A0A1H4D0S6)
  hydrogencarbonate + L-glutamine + 2 ATP + H2O = carbamoyl phosphate + L-glutamate + 2 ADP + phosphate + 2 H(+) [RHEA:18633]
  hydrogencarbonate + NH4(+) + 2 ATP = carbamoyl phosphate + 2 ADP + phosphate + 2 H(+) [RHEA:18029]

Sub-pathway: L-arginine from L-ornithine and carbamoyl phosphate
Step 2 of 3: argininosuccinate synthase (EC 6.3.4.5). Genes: argG (SAMN04515656_10625, A0A1H3ZKT2)
  L-citrulline + L-aspartate + ATP = 2-(N(omega)-L-arginino)succinate + AMP + diphosphate + H(+) [RHEA:10932]
Step 3 of 3: argininosuccinate lyase (EC 4.3.2.1). Genes: argH (SAMN04515656_10626, A0A1H3ZLJ9)
  2-(N(omega)-L-arginino)succinate = fumarate + L-arginine [RHEA:24020]

Not placed at a step:
Other members. Genes: argR (SAMN04515656_11049, A0A1H4B5I8)
